EMBL GEMs Acinetobacter brisouii CIP 110357: Cell Envelope Biosynthesis
Organism: Acinetobacter brisouii CIP 110357
110 reactions and 34 genes.
The model file names no subsystems; reactions are grouped by the subsystem or pathway that their identifiers have in BiGG, VMH, KEGG or MetaCyc, so a group may be only a fragment of its pathway.

- Acetoacetyl-ACP + H+ + NADPH ⇌ (3R)-3-Hydroxyacyl-[acyl-carrier protein] + NADP+ in the cytosol. 3-oxoacyl-[acyl-carrier-protein] reductase (n-C4:0) (EC 1.1.1.100), encoded by fabG [WP_004750814_1] or P255_RS05645 [WP_004901366_1] or P255_RS02675 [WP_004903355_1].
- (3R)-3-Hydroxyacyl-[acyl-carrier protein] → But-2-enoyl-[acyl-carrier protein] + H2O in the cytosol. 3-hydroxyacyl-[acyl-carrier-protein] dehydratase (n-C4:0) (EC 4.2.1.58), encoded by fabZ [WP_035365307_1].
- But-2-enoyl-[acyl-carrier protein] + H+ + NADH → Butyryl-ACP (n-C4:0ACP) + NAD+ in the cytosol. Enoyl-[acyl-carrier-protein] reductase (NADH) (n-C4:0) (EC 2.3.1.-), encoded by P255_RS11195 [WP_004749773_1].
- Butyryl-ACP (n-C4:0ACP) + H+ + Malonyl-[acyl-carrier protein] → 3-Oxohexanoyl-[acyl-carrier protein] + Acyl carrier protein + CO2 in the cytosol. 3-oxoacyl-[acyl-carrier-protein] synthase (n-C6:0) (EC 2.3.1.86), encoded by P255_RS10545 [WP_004901971_1] or P255_RS10970 [WP_004902188_1] or P255_RS10985 [WP_004902194_1].
- 3-Oxohexanoyl-[acyl-carrier protein] + H+ + NADPH ⇌ (R)-3-Hydroxyhexanoyl-[acyl-carrier protein] + NADP+ in the cytosol. 3-oxoacyl-[acyl-carrier-protein] reductase (n-C6:0) (EC 2.3.1.86), encoded by fabG [WP_004750814_1] or P255_RS05645 [WP_004901366_1] or P255_RS02675 [WP_004903355_1].
- (R)-3-Hydroxyhexanoyl-[acyl-carrier protein] → H2O + Trans-Hex-2-enoyl-[acyl-carrier protein] in the cytosol. 3-hydroxyacyl-[acyl-carrier-protein] dehydratase (n-C6:0) (EC 4.2.1.59), encoded by fabZ [WP_035365307_1].
- H+ + NADH + Trans-Hex-2-enoyl-[acyl-carrier protein] → Hexanoyl-ACP (n-C6:0ACP) + NAD+ in the cytosol. Enoyl-[acyl-carrier-protein] reductase (NADH) (n-C6:0) (EC 2.3.1.-), encoded by P255_RS11195 [WP_004749773_1].
- H+ + Hexanoyl-ACP (n-C6:0ACP) + Malonyl-[acyl-carrier protein] → 3-Oxooctanoyl-[acyl-carrier protein] + Acyl carrier protein + CO2 in the cytosol. 3-oxoacyl-[acyl-carrier-protein] synthase (n-C8:0) (EC 2.3.1.86), encoded by P255_RS10545 [WP_004901971_1] or P255_RS10970 [WP_004902188_1] or P255_RS10985 [WP_004902194_1].
- 3-Oxooctanoyl-[acyl-carrier protein] + H+ + NADPH ⇌ (R)-3-Hydroxyoctanoyl-[acyl-carrier protein] + NADP+ in the cytosol. 3-oxoacyl-[acyl-carrier-protein] reductase (n-C8:0) (EC 2.3.1.86), encoded by fabG [WP_004750814_1] or P255_RS05645 [WP_004901366_1] or P255_RS02675 [WP_004903355_1].
- (R)-3-Hydroxyoctanoyl-[acyl-carrier protein] → H2O + Trans-Oct-2-enoyl-[acyl-carrier protein] in the cytosol. 3-hydroxyacyl-[acyl-carrier-protein] dehydratase (n-C8:0) (EC 4.2.1.59), encoded by fabZ [WP_035365307_1].
- H+ + NADH + Trans-Oct-2-enoyl-[acyl-carrier protein] → NAD+ + Octanoyl-ACP (n-C8:0ACP) in the cytosol. Enoyl-[acyl-carrier-protein] reductase (NADH) (n-C8:0) (EC 2.3.1.-), encoded by P255_RS11195 [WP_004749773_1].
- H+ + Malonyl-[acyl-carrier protein] + Octanoyl-ACP (n-C8:0ACP) → 3-Oxodecanoyl-[acyl-carrier protein] + Acyl carrier protein + CO2 in the cytosol. 3-oxoacyl-[acyl-carrier-protein] synthase (n-C10:0) (EC 2.3.1.86), encoded by P255_RS10545 [WP_004901971_1] or P255_RS10970 [WP_004902188_1] or P255_RS10985 [WP_004902194_1].
- 3-Oxodecanoyl-[acyl-carrier protein] + H+ + NADPH ⇌ (R)-3-Hydroxydecanoyl-[acyl-carrier protein] + NADP+ in the cytosol. 3-oxoacyl-[acyl-carrier-protein] reductase (n-C10:0) (EC 2.3.1.86), encoded by fabG [WP_004750814_1] or P255_RS05645 [WP_004901366_1] or P255_RS02675 [WP_004903355_1].
- (R)-3-Hydroxydecanoyl-[acyl-carrier protein] → H2O + Trans-Dec-2-enoyl-[acyl-carrier protein] in the cytosol. 3-hydroxyacyl-[acyl-carrier-protein] dehydratase (n-C10:0) (EC 4.2.1.59), encoded by fabZ [WP_035365307_1].
- H+ + NADH + Trans-Dec-2-enoyl-[acyl-carrier protein] → Decanoyl-ACP (n-C10:0ACP) + NAD+ in the cytosol. Enoyl-[acyl-carrier-protein] reductase (NADH) (n-C10:0) (EC 2.3.1.-), encoded by P255_RS11195 [WP_004749773_1].
- Decanoyl-ACP (n-C10:0ACP) + H+ + Malonyl-[acyl-carrier protein] → 3-Oxododecanoyl-[acyl-carrier protein] + Acyl carrier protein + CO2 in the cytosol. 3-oxoacyl-[acyl-carrier-protein] synthase (n-C12:0) (EC 2.3.1.86), encoded by P255_RS10545 [WP_004901971_1] or P255_RS10970 [WP_004902188_1] or P255_RS10985 [WP_004902194_1].
- 3-Oxododecanoyl-[acyl-carrier protein] + H+ + NADPH ⇌ (R)-3-Hydroxydodecanoyl-[acyl-carrier protein] + NADP+ in the cytosol. 3-oxoacyl-[acyl-carrier-protein] reductase (n-C12:0) (EC 2.3.1.86), encoded by fabG [WP_004750814_1] or P255_RS05645 [WP_004901366_1] or P255_RS02675 [WP_004903355_1].
- (R)-3-Hydroxydodecanoyl-[acyl-carrier protein] → H2O + Trans-Dodec-2-enoyl-[acyl-carrier protein] in the cytosol. 3-hydroxyacyl-[acyl-carrier-protein] dehydratase (n-C12:0) (EC 4.2.1.59), encoded by fabZ [WP_035365307_1].
- H+ + NADH + Trans-Dodec-2-enoyl-[acyl-carrier protein] → Dodecanoyl-ACP (n-C12:0ACP) + NAD+ in the cytosol. Enoyl-[acyl-carrier-protein] reductase (NADH) (n-C12:0) (EC 2.3.1.-), encoded by P255_RS11195 [WP_004749773_1].
- Dodecanoyl-ACP (n-C12:0ACP) + H+ + Malonyl-[acyl-carrier protein] → 3-Oxotetradecanoyl-[acyl-carrier protein] + Acyl carrier protein + CO2 in the cytosol. 3-oxoacyl-[acyl-carrier-protein] synthase (n-C14:0) (EC 2.3.1.86), encoded by P255_RS10545 [WP_004901971_1] or P255_RS10970 [WP_004902188_1] or P255_RS10985 [WP_004902194_1].
- 3-Oxotetradecanoyl-[acyl-carrier protein] + H+ + NADPH ⇌ (R)-3-Hydroxytetradecanoyl-[acyl-carrier protein] + NADP+ in the cytosol. 3-oxoacyl-[acyl-carrier-protein] reductase (n-C14:0) (EC 2.3.1.86), encoded by fabG [WP_004750814_1] or P255_RS05645 [WP_004901366_1] or P255_RS02675 [WP_004903355_1].
- (R)-3-Hydroxytetradecanoyl-[acyl-carrier protein] → H2O + Trans-Tetradec-2-enoyl-[acyl-carrier protein] in the cytosol. 3-hydroxyacyl-[acyl-carrier-protein] dehydratase (n-C14:0) (EC 4.2.1.59), encoded by fabZ [WP_035365307_1].
- H+ + NADH + Trans-Tetradec-2-enoyl-[acyl-carrier protein] → Myristoyl-ACP (n-C14:0ACP) + NAD+ in the cytosol. Enoyl-[acyl-carrier-protein] reductase (NADH) (n-C14:0) (EC 2.3.1.-), encoded by P255_RS11195 [WP_004749773_1].
- H+ + Malonyl-[acyl-carrier protein] + Myristoyl-ACP (n-C14:0ACP) → 3-Oxohexadecanoyl-[acyl-carrier protein] + Acyl carrier protein + CO2 in the cytosol. 3-oxoacyl-[acyl-carrier-protein] synthase (n-C16:0) (EC 2.3.1.86), encoded by P255_RS10545 [WP_004901971_1] or P255_RS10970 [WP_004902188_1] or P255_RS10985 [WP_004902194_1].
- 3-Oxohexadecanoyl-[acyl-carrier protein] + H+ + NADPH ⇌ R-3-hydroxypalmitoyl-[acyl-carrier protein] + NADP+ in the cytosol. 3-oxoacyl-[acyl-carrier-protein] reductase (n-C16:0) (EC 2.3.1.86), encoded by fabG [WP_004750814_1] or P255_RS05645 [WP_004901366_1] or P255_RS02675 [WP_004903355_1].
- R-3-hydroxypalmitoyl-[acyl-carrier protein] → H2O + Trans-Hexadec-2-enoyl-[acyl-carrier protein] in the cytosol. 3-hydroxyacyl-[acyl-carrier-protein] dehydratase (n-C16:0) (EC 4.2.1.59), encoded by fabZ [WP_035365307_1].
- H+ + NADH + Trans-Hexadec-2-enoyl-[acyl-carrier protein] → NAD+ + Palmitoyl-ACP (n-C16:0ACP) in the cytosol. Enoyl-[acyl-carrier-protein] reductase (NADH) (n-C16:0) (EC 1.3.1.9), encoded by P255_RS11195 [WP_004749773_1].
- H+ + Malonyl-[acyl-carrier protein] + Palmitoyl-ACP (n-C16:0ACP) → 3-Oxooctadecanoyl-[acyl-carrier protein] + Acyl carrier protein + CO2 in the cytosol. 3-oxoacyl-[acyl-carrier-protein] synthase (n-C18:0) (EC 2.3.1.41), encoded by P255_RS10545 [WP_004901971_1] or P255_RS10970 [WP_004902188_1] or P255_RS10985 [WP_004902194_1].
- 3-Oxooctadecanoyl-[acyl-carrier protein] + H+ + NADPH ⇌ (R)-3-Hydroxyoctadecanoyl-[acyl-carrier protein] + NADP+ in the cytosol. 3-oxoacyl-[acyl-carrier-protein] reductase (n-C18:0) (EC 1.1.1.100), encoded by fabG [WP_004750814_1] or P255_RS05645 [WP_004901366_1] or P255_RS02675 [WP_004903355_1].
- (R)-3-Hydroxyoctadecanoyl-[acyl-carrier protein] → H2O + Trans-octadec-2-enoyl-[acyl-carrier protein] in the cytosol. 3-hydroxyacyl-[acyl-carrier-protein] dehydratase (n-C18:0) (EC 4.2.1.61), encoded by fabZ [WP_035365307_1].
- H+ + NADH + Trans-octadec-2-enoyl-[acyl-carrier protein] → NAD+ + Octadecanoyl-ACP (n-C18:0ACP) in the cytosol. Enoyl-[acyl-carrier-protein] reductase (NADH) (n-C18:0) (EC 1.3.1.9), encoded by P255_RS11195 [WP_004749773_1].
- H+ + NADPH + Trans-octadec-2-enoyl-[acyl-carrier protein] → NADP+ + Octadecanoyl-ACP (n-C18:0ACP) in the cytosol. Enoyl-[acyl-carrier-protein] reductase (NADPH) (n-C18:0) (EC 1.3.1.10), encoded by P255_RS11195 [WP_004749773_1].
- Acyl carrier protein + ATP + Tetradecanoate (n-C14:0) → AMP + Myristoyl-ACP (n-C14:0ACP) + Diphosphate in the cytosol. Acyl-[acyl-carrier-protein] synthetase (n-C14:0) (EC 6.2.1.20), encoded by P255_RS05170 [WP_004901145_1].
- Acyl carrier protein + ATP + Tetradecenoate (n-C14:1) → AMP + Diphosphate + Cis-tetradec-7-enoyl-[acyl-carrier protein] (n-C14:1) in the cytosol. Acyl-[acyl-carrier-protein] synthetase  (n-C14:1) (EC 6.2.1.20), encoded by P255_RS05170 [WP_004901145_1].
- H+ + Malonyl-[acyl-carrier protein] + Cis-tetradec-7-enoyl-[acyl-carrier protein] (n-C14:1) → 3-oxo-cis-palm-9-eoyl-[acyl-carrier protein] + Acyl carrier protein + CO2 in the cytosol. 3-oxoacyl-[acyl-carrier-protein] synthase (n-C16:1) (EC 2.3.1.41), encoded by P255_RS10545 [WP_004901971_1] or P255_RS10970 [WP_004902188_1] or P255_RS10985 [WP_004902194_1].
- 3-oxo-cis-palm-9-eoyl-[acyl-carrier protein] + H+ + NADPH → (R)-3-hydroxy-cis-palm-9-eoyl-[acyl-carrier protein] + NADP+ in the cytosol. 3-oxoacyl-[acyl-carrier-protein] reductase (n-C16:1) (EC 1.1.1.100), encoded by fabG [WP_004750814_1] or P255_RS05645 [WP_004901366_1] or P255_RS02675 [WP_004903355_1].
- (R)-3-hydroxy-cis-palm-9-eoyl-[acyl-carrier protein] → H2O + Trans-3-cis-9-palmitoleoyl-[acyl-carrier protein] in the cytosol. 3-hydroxyacyl-[acyl-carrier-protein] dehydratase (n-C16:1) (EC 4.2.1.61), encoded by fabZ [WP_035365307_1].
- H+ + NADH + Trans-3-cis-9-palmitoleoyl-[acyl-carrier protein] → Cis-hexadec-9-enoyl-[acyl-carrier protein] (n-C16:1) + NAD+ in the cytosol. Enoyl-[acyl-carrier-protein] reductase (NADH) (n-C16:1) (EC 1.3.1.9), encoded by P255_RS11195 [WP_004749773_1].
- H+ + Cis-hexadec-9-enoyl-[acyl-carrier protein] (n-C16:1) + Malonyl-[acyl-carrier protein] → 3-oxo-cis-vacc-11-enoyl-[acyl-carrier protein] + Acyl carrier protein + CO2 in the cytosol. 3-oxoacyl-[acyl-carrier-protein] synthase (n-C18:1) (EC 2.3.1.179), encoded by P255_RS10545 [WP_004901971_1] or P255_RS10970 [WP_004902188_1] or P255_RS10985 [WP_004902194_1].
- 3-oxo-cis-vacc-11-enoyl-[acyl-carrier protein] + H+ + NADPH → (R)-3-hydroxy-cis-vacc-11-enoyl-[acyl-carrier protein] + NADP+ in the cytosol. 3-oxoacyl-[acyl-carrier-protein] reductase (n-C18:1) (EC 1.1.1.100), encoded by fabG [WP_004750814_1] or P255_RS05645 [WP_004901366_1] or P255_RS02675 [WP_004903355_1].
- (R)-3-hydroxy-cis-vacc-11-enoyl-[acyl-carrier protein] → H2O + Trans-3-cis-11-vacceoyl-[acyl-carrier protein] in the cytosol. 3-hydroxyacyl-[acyl-carrier-protein] dehydratase (n-C18:1) (EC 4.2.1.61), encoded by fabZ [WP_035365307_1].
- H+ + NADH + Trans-3-cis-11-vacceoyl-[acyl-carrier protein] → NAD+ + Cis-octadec-11-enoyl-[acyl-carrier protein] (n-C18:1) in the cytosol. Enoyl-[acyl-carrier-protein] reductase (NADH) (n-C18:1) (EC 1.3.1.9), encoded by P255_RS11195 [WP_004749773_1].
- H+ + NADPH + Trans-3-cis-11-vacceoyl-[acyl-carrier protein] → NADP+ + Cis-octadec-11-enoyl-[acyl-carrier protein] (n-C18:1) in the cytosol. Enoyl-[acyl-carrier-protein] reductase (NADPH) (n-C18:1) (EC 1.3.1.10), encoded by P255_RS11195 [WP_004749773_1].
- Acyl carrier protein + ATP + Hexadecanoate (n-C16:0) → AMP + Palmitoyl-ACP (n-C16:0ACP) + Diphosphate in the cytosol. Acyl-[acyl-carrier-protein] synthetase  (n-C16:0) (EC 6.2.1.20), encoded by P255_RS05170 [WP_004901145_1].
- Acyl carrier protein + ATP + Hexadecenoate (n-C16:1) → AMP + Cis-hexadec-9-enoyl-[acyl-carrier protein] (n-C16:1) + Diphosphate in the cytosol. Acyl-[acyl-carrier-protein] synthetase  (n-C16:1), encoded by P255_RS05170 [WP_004901145_1].
- Acyl carrier protein + ATP + Octadecenoate (n-C18:1) → AMP + Cis-octadec-11-enoyl-[acyl-carrier protein] (n-C18:1) + Diphosphate in the cytosol. Acyl-[acyl-carrier-protein] synthetase  (n-C18:1), encoded by P255_RS05170 [WP_004901145_1].
- Acyl carrier protein + ATP + Octadecanoate (n-C18:0) → AMP + Octadecanoyl-ACP (n-C18:0ACP) + Diphosphate in the cytosol. Acyl-[acyl-carrier-protein] synthetase  (n-C18:0) (EC 6.2.1.20), encoded by P255_RS05170 [WP_004901145_1].
- Acyl carrier protein + ATP + Dodecanoate (n-C12:0) → AMP + Dodecanoyl-ACP (n-C12:0ACP) + Diphosphate in the cytosol. Acyl-[acyl-carrier-protein] synthetase  (n-C12:0) (EC 6.2.1.), encoded by P255_RS05170 [WP_004901145_1].
- Acyl carrier protein + ATP + Decanoate (n-C10:0) → AMP + Decanoyl-ACP (n-C10:0ACP) + Diphosphate in the cytosol. Acyl-[acyl-carrier-protein] synthetase  (n-C10:0) (EC 6.2.1.20), encoded by P255_RS05170 [WP_004901145_1].
- Acyl carrier protein + ATP + Octanoate (n-C8:0) → AMP + Octanoyl-ACP (n-C8:0ACP) + Diphosphate in the cytosol. Acyl-[acyl-carrier-protein] synthetase  (n-C8:0) (EC 6.2.1.), encoded by P255_RS05170 [WP_004901145_1].
- H+ + NADPH + Trans-3-cis-9-palmitoleoyl-[acyl-carrier protein] → Cis-hexadec-9-enoyl-[acyl-carrier protein] (n-C16:1) + NADP+ in the cytosol. Enoyl-[acyl-carrier-protein] reductase (NADPH) (n-C16:1) (EC 1.3.1.10), encoded by P255_RS11195 [WP_004749773_1].
- H+ + NADPH + Trans-Hexadec-2-enoyl-[acyl-carrier protein] → NADP+ + Palmitoyl-ACP (n-C16:0ACP) in the cytosol. Enoyl-[acyl-carrier-protein] reductase (NADPH) (n-C16:0) (EC 1.3.1.10), encoded by P255_RS11195 [WP_004749773_1].
- H+ + NADPH + Trans-Tetradec-2-enoyl-[acyl-carrier protein] → Myristoyl-ACP (n-C14:0ACP) + NADP+ in the cytosol. Enoyl-[acyl-carrier-protein] reductase (NADPH) (n-C14:0) (EC 2.3.1.86), encoded by P255_RS11195 [WP_004749773_1].
- H+ + NADPH + Trans-Dodec-2-enoyl-[acyl-carrier protein] → Dodecanoyl-ACP (n-C12:0ACP) + NADP+ in the cytosol. Enoyl-[acyl-carrier-protein] reductase (NADPH) (n-C12:0) (EC 2.3.1.86), encoded by P255_RS11195 [WP_004749773_1].
- H+ + NADPH + Trans-Dec-2-enoyl-[acyl-carrier protein] → Decanoyl-ACP (n-C10:0ACP) + NADP+ in the cytosol. Enoyl-[acyl-carrier-protein] reductase (NADPH) (n-C10:0) (EC 2.3.1.86), encoded by P255_RS11195 [WP_004749773_1].
- Trans-Dec-2-enoyl-[acyl-carrier protein] ⇌ Cis-dec-3-enoyl-[acyl-carrier protein] (n-C10:1) in the cytosol. Trans-2-decenoyl-ACP isomerase, no gene assigned.
- Cis-dec-3-enoyl-[acyl-carrier protein] (n-C10:1) + H+ + Malonyl-[acyl-carrier protein] → 3-oxo-cis-dodec-5-enoyl-[acyl-carrier protein] + Acyl carrier protein + CO2 in the cytosol. 3-oxoacyl-[acyl-carrier-protein] synthase (n-C12:1) (EC 2.3.1.41), encoded by P255_RS10545 [WP_004901971_1] or P255_RS10970 [WP_004902188_1] or P255_RS10985 [WP_004902194_1].
- 3-oxo-cis-dodec-5-enoyl-[acyl-carrier protein] + H+ + NADPH → (R)-3-hydroxy-cis-dodec-5-enoyl-[acyl-carrier protein] + NADP+ in the cytosol. 3-oxoacyl-[acyl-carrier-protein] reductase (n-C12:1) (EC 1.1.1.100), encoded by fabG [WP_004750814_1] or P255_RS05645 [WP_004901366_1] or P255_RS02675 [WP_004903355_1].
- (R)-3-hydroxy-cis-dodec-5-enoyl-[acyl-carrier protein] → H2O + Trans-3-cis-5-dodecenoyl-[acyl-carrier protein] in the cytosol. 3-hydroxyacyl-[acyl-carrier-protein] dehydratase (n-C12:1) (EC 4.2.1.61), encoded by fabZ [WP_035365307_1].
- H+ + NADH + Trans-3-cis-5-dodecenoyl-[acyl-carrier protein] → Cis-dodec-5-enoyl-[acyl-carrier protein] (n-C12:1) + NAD+ in the cytosol. Enoyl-[acyl-carrier-protein] reductase (NADH) (n-C12:1) (EC 1.3.1.9), encoded by P255_RS11195 [WP_004749773_1].
- Cis-dodec-5-enoyl-[acyl-carrier protein] (n-C12:1) + H+ + Malonyl-[acyl-carrier protein] → 3-oxo-cis-myristol-7-eoyl-[acyl-carrier protein] + Acyl carrier protein + CO2 in the cytosol. 3-oxoacyl-[acyl-carrier-protein] synthase (n-C14:1) (EC 2.3.1.41), encoded by P255_RS10545 [WP_004901971_1] or P255_RS10970 [WP_004902188_1] or P255_RS10985 [WP_004902194_1].
- 3-oxo-cis-myristol-7-eoyl-[acyl-carrier protein] + H+ + NADPH → (R)-3-hydroxy-cis-myristol-7-eoyl-[acyl-carrier protein] + NADP+ in the cytosol. 3-oxoacyl-[acyl-carrier-protein] reductase (n-C14:1) (EC 1.1.1.100), encoded by fabG [WP_004750814_1] or P255_RS05645 [WP_004901366_1] or P255_RS02675 [WP_004903355_1].
- (R)-3-hydroxy-cis-myristol-7-eoyl-[acyl-carrier protein] → H2O + Trans-3-cis-7-myristoleoyl-[acyl-carrier protein] in the cytosol. 3-hydroxyacyl-[acyl-carrier-protein] dehydratase (n-C14:1) (EC 4.2.1.61), encoded by fabZ [WP_035365307_1].
- H+ + NADH + Trans-3-cis-7-myristoleoyl-[acyl-carrier protein] → NAD+ + Cis-tetradec-7-enoyl-[acyl-carrier protein] (n-C14:1) in the cytosol. Enoyl-[acyl-carrier-protein] reductase (NADH) (n-C14:1) (EC 1.3.1.9), encoded by P255_RS11195 [WP_004749773_1].
- H+ + NADPH + Trans-3-cis-7-myristoleoyl-[acyl-carrier protein] → NADP+ + Cis-tetradec-7-enoyl-[acyl-carrier protein] (n-C14:1) in the cytosol. Enoyl-[acyl-carrier-protein] reductase (NADPH) (n-C14:1) (EC 1.3.1.10), encoded by P255_RS11195 [WP_004749773_1].
- H+ + NADPH + Trans-3-cis-5-dodecenoyl-[acyl-carrier protein] → Cis-dodec-5-enoyl-[acyl-carrier protein] (n-C12:1) + NADP+ in the cytosol. Enoyl-[acyl-carrier-protein] reductase (NADPH) (n-C12:1) (EC 1.3.1.10), encoded by P255_RS11195 [WP_004749773_1].
- H+ + NADPH + Trans-Oct-2-enoyl-[acyl-carrier protein] → NADP+ + Octanoyl-ACP (n-C8:0ACP) in the cytosol. Enoyl-[acyl-carrier-protein] reductase (NADPH) (n-C8:0) (EC 2.3.1.86), encoded by P255_RS11195 [WP_004749773_1].
- H+ + NADPH + Trans-Hex-2-enoyl-[acyl-carrier protein] → Hexanoyl-ACP (n-C6:0ACP) + NADP+ in the cytosol. Enoyl-[acyl-carrier-protein] reductase (NADPH) (n-C6:0) (EC 2.3.1.86), encoded by P255_RS11195 [WP_004749773_1].
- But-2-enoyl-[acyl-carrier protein] + H+ + NADPH → Butyryl-ACP (n-C4:0ACP) + NADP+ in the cytosol. Enoyl-[acyl-carrier-protein] reductase (NADPH) (n-C4:0) (EC 2.3.1.86), encoded by P255_RS11195 [WP_004749773_1].
- 2 D-Alanine + ATP ⇌ ADP + D-Alanyl-D-alanine + H+ + Phosphate in the cytosol. D-alanine-D-alanine ligase (reversible) (EC 6.3.2.4), encoded by P255_RS12220 [WP_004902683_1].
- D-Alanyl-D-alanine + ATP + UDP-N-acetylmuramoyl-L-alanyl-D-gamma-glutamyl-meso-2,6-diaminopimelate → ADP + H+ + Phosphate + UDP-N-acetylmuramoyl-L-alanyl-D-glutamyl-meso-2,6-diaminopimeloyl-D-alanyl-D-alanine in the cytosol. UDP-N-acetylmuramoyl-L-alanyl-D-glutamyl-meso-2,6-diaminopimeloyl-D-alanyl-D-alanine synthetase (EC 6.3.2.10), encoded by P255_RS00720 [WP_004898994_1].
- Undecaprenyl phosphate + UDP-N-acetylmuramoyl-L-alanyl-D-glutamyl-meso-2,6-diaminopimeloyl-D-alanyl-D-alanine → Undecaprenyl-diphospho-N-acetylmuramoyl-L-alanyl-D-glutamyl-meso-2,6-diaminopimeloyl-D-alanyl-D-alanine + UMP in the cytosol. Phospho-N-acetylmuramoyl-pentapeptide-transferase (meso-2,6-diaminopimelate) (EC 2.7.8.13), encoded by mraY [WP_004898997_1].
- UDP-N-acetyl-D-glucosamine + Undecaprenyl-diphospho-N-acetylmuramoyl-L-alanyl-D-glutamyl-meso-2,6-diaminopimeloyl-D-alanyl-D-alanine → H+ + Undecaprenyl-diphospho-N-acetylmuramoyl-(N-acetylglucosamine)-L-ala-D-glu-meso-2,6-diaminopimeloyl-D-ala-D-ala + UDP in the cytosol. UDP-N-acetylglucosamine-N-acetylmuramyl-(pentapeptide)pyrophosphoryl-undecaprenol N-acetylglucosamine transferase (EC 2.4.1.227), encoded by murG [WP_035365522_1].
- ATP [cytosol] + CoA [cytosol] + Decanoate (n-C10:0) [periplasm] + H+ [periplasm] → AMP [cytosol] + Decanoyl-CoA (n-C10:0CoA) [cytosol] + H+ [cytosol] + Diphosphate [cytosol]. Fatty-acid-CoA ligase (decanoate transport via vectoral Co-A coupling), encoded by P255_RS13740 [WP_004898231_1] or P255_RS12030 [WP_004902614_1] or P255_RS02915 [WP_004903440_1].
- Decanoyl-CoA (n-C10:0CoA) + H2O → CoA + Decanoate (n-C10:0) + H+ in the cytosol. Fatty-acid-CoA thioesterase (decanoate) (EC 3.1.2.2), encoded by P255_RS02065 [WP_004903138_1].
- ATP [cytosol] + CoA [cytosol] + Dodecanoate (n-C12:0) [periplasm] + H+ [periplasm] → AMP [cytosol] + Dodecanoyl-CoA (n-C12:0CoA) [cytosol] + H+ [cytosol] + Diphosphate [cytosol]. Fatty-acid-CoA ligase (dodecanoate transport via vectoral Co-A coupling), encoded by P255_RS13740 [WP_004898231_1] or P255_RS12030 [WP_004902614_1] or P255_RS02915 [WP_004903440_1].
- Dodecanoyl-CoA (n-C12:0CoA) + H2O → CoA + Dodecanoate (n-C12:0) + H+ in the cytosol. Fatty-acid-CoA thioesterase (dodecanoate) (EC 3.1.2.2), encoded by P255_RS02065 [WP_004903138_1].
- ATP [cytosol] + CoA [cytosol] + H+ [periplasm] + Tetradecanoate (n-C14:0) [periplasm] → AMP [cytosol] + H+ [cytosol] + Diphosphate [cytosol] + Tetradecanoyl-CoA (n-C14:0CoA) [cytosol]. Fatty-acid-CoA ligase (tetradecanoate transport via vectoral Co-A coupling), encoded by P255_RS13740 [WP_004898231_1] or P255_RS12030 [WP_004902614_1] or P255_RS02915 [WP_004903440_1].
- H2O + Tetradecanoyl-CoA (n-C14:0CoA) → CoA + H+ + Tetradecanoate (n-C14:0) in the cytosol. Fatty-acid-CoA thioesterase (tetradecanoate) (EC 3.1.2.2), encoded by P255_RS09075 [WP_004751141_1] or P255_RS02065 [WP_004903138_1].
- ATP [cytosol] + CoA [cytosol] + H+ [periplasm] + Tetradecenoate (n-C14:1) [periplasm] → AMP [cytosol] + H+ [cytosol] + Diphosphate [cytosol] + Tetradecenoyl-CoA (n-C14:1CoA) [cytosol]. Fatty-acid-CoA ligase (tetradecenoate transport via vectoral Co-A coupling), encoded by P255_RS13740 [WP_004898231_1] or P255_RS12030 [WP_004902614_1] or P255_RS02915 [WP_004903440_1].
- H2O + Tetradecenoyl-CoA (n-C14:1CoA) → CoA + H+ + Tetradecenoate (n-C14:1) in the cytosol. Fatty-acid-CoA thioesterase (tetradecenoate), encoded by P255_RS02065 [WP_004903138_1].
- ATP [cytosol] + CoA [cytosol] + H+ [periplasm] + Hexadecanoate (n-C16:0) [periplasm] → AMP [cytosol] + H+ [cytosol] + Palmitoyl-CoA (n-C16:0CoA) [cytosol] + Diphosphate [cytosol]. Fatty-acid-CoA ligase (hexadecanoate transport via vectoral Co-A coupling), encoded by P255_RS13740 [WP_004898231_1] or P255_RS12030 [WP_004902614_1] or P255_RS02915 [WP_004903440_1].
- H2O + Palmitoyl-CoA (n-C16:0CoA) → CoA + H+ + Hexadecanoate (n-C16:0) in the cytosol. Fatty-acid-CoA thioesterase (hexadecanoate) (EC 3.1.2.22), encoded by P255_RS09075 [WP_004751141_1] or P255_RS02065 [WP_004903138_1].
- ATP [cytosol] + CoA [cytosol] + H+ [periplasm] + Hexadecenoate (n-C16:1) [periplasm] → AMP [cytosol] + H+ [cytosol] + Hexadecenoyl-CoA (n-C16:1CoA) [cytosol] + Diphosphate [cytosol]. Fatty-acid-CoA ligase (hexadecenoate transport via vectoral Co-A coupling), encoded by P255_RS13740 [WP_004898231_1] or P255_RS12030 [WP_004902614_1] or P255_RS02915 [WP_004903440_1].
- H2O + Hexadecenoyl-CoA (n-C16:1CoA) → CoA + H+ + Hexadecenoate (n-C16:1) in the cytosol. Fatty-acid-CoA thioesterase (hexadecenoate), encoded by P255_RS09075 [WP_004751141_1] or P255_RS02065 [WP_004903138_1].
- ATP [cytosol] + CoA [cytosol] + H+ [periplasm] + Octadecanoate (n-C18:0) [periplasm] → AMP [cytosol] + H+ [cytosol] + Diphosphate [cytosol] + Stearoyl-CoA (n-C18:0CoA) [cytosol]. Fatty-acid-CoA ligase (octadecanoate transport via vectoral Co-A coupling), encoded by P255_RS13740 [WP_004898231_1] or P255_RS12030 [WP_004902614_1] or P255_RS02915 [WP_004903440_1].
- H2O + Stearoyl-CoA (n-C18:0CoA) → CoA + H+ + Octadecanoate (n-C18:0) in the cytosol. Fatty-acid-CoA thioesterase (octadecanoate) (EC 3.1.2.2), encoded by P255_RS02065 [WP_004903138_1].
- ATP [cytosol] + CoA [cytosol] + H+ [periplasm] + Octadecenoate (n-C18:1) [periplasm] → AMP [cytosol] + H+ [cytosol] + Octadecenoyl-CoA (n-C18:1CoA) [cytosol] + Diphosphate [cytosol]. Fatty-acid-CoA ligase (octadecenoate transport via vectoral Co-A coupling), encoded by P255_RS13740 [WP_004898231_1] or P255_RS12030 [WP_004902614_1] or P255_RS02915 [WP_004903440_1].
- H2O + Octadecenoyl-CoA (n-C18:1CoA) → CoA + H+ + Octadecenoate (n-C18:1) in the cytosol. Fatty-acid-CoA thioesterase (octadecenoate), encoded by P255_RS02065 [WP_004903138_1].
- ATP [cytosol] + CoA [cytosol] + H+ [periplasm] + Hexanoate (n-C6:0) [periplasm] → AMP [cytosol] + H+ [cytosol] + Hexanoyl-CoA (n-C6:0CoA) [cytosol] + Diphosphate [cytosol]. Fatty-acid-CoA ligase (hexanoate transport via vectoral Co-A coupling), encoded by P255_RS13740 [WP_004898231_1] or P255_RS12030 [WP_004902614_1] or P255_RS02915 [WP_004903440_1].
- H2O + Hexanoyl-CoA (n-C6:0CoA) → CoA + H+ + Hexanoate (n-C6:0) in the cytosol. Fatty-acid-CoA thioesterase (hexanoate), encoded by P255_RS02065 [WP_004903138_1].
- ATP [cytosol] + CoA [cytosol] + H+ [periplasm] + Octanoate (n-C8:0) [periplasm] → AMP [cytosol] + H+ [cytosol] + Octanoyl-CoA (n-C8:0CoA) [cytosol] + Diphosphate [cytosol]. Fatty-acid-CoA ligase (octanoate transport via vectoral Co-A coupling), encoded by P255_RS13740 [WP_004898231_1] or P255_RS12030 [WP_004902614_1] or P255_RS02915 [WP_004903440_1].
- H2O + Octanoyl-CoA (n-C8:0CoA) → CoA + H+ + Octanoate (n-C8:0) in the cytosol. Fatty-acid-CoA thioesterase (octanoate), encoded by P255_RS02065 [WP_004903138_1].
- Acetyl-CoA + D-Glucosamine 1-phosphate → N-Acetyl-D-glucosamine 1-phosphate + CoA + H+ in the cytosol. Glucosamine-1-phosphate N-acetyltransferase (EC 2.3.1.157), encoded by glmU [WP_004902826_1].
- N-Acetyl-D-glucosamine 1-phosphate + H+ + UTP → Diphosphate + UDP-N-acetyl-D-glucosamine in the cytosol. UDP-N-acetylglucosamine diphosphorylase (EC 2.7.7.23), encoded by glmU [WP_004902826_1].
- Phosphoenolpyruvate + UDP-N-acetyl-D-glucosamine → Phosphate + UDP-N-acetyl-3-O-(1-carboxyvinyl)-D-glucosamine in the cytosol. UDP-N-acetylglucosamine 1-carboxyvinyltransferase (EC 2.5.1.7), encoded by murA [WP_004902017_1].
- H+ + NADPH + UDP-N-acetyl-3-O-(1-carboxyvinyl)-D-glucosamine → NADP+ + UDP-N-acetylmuramate in the cytosol. UDP-N-acetylenolpyruvoylglucosamine reductase (EC 1.3.1.98), encoded by WP_004901406.1.
- L-Alanine + ATP + UDP-N-acetylmuramate → ADP + H+ + Phosphate + UDP-N-acetylmuramoyl-L-alanine in the cytosol. UDP-N-acetylmuramoyl-L-alanine synthetase (EC 6.3.2.8), encoded by murC [WP_004902685_1].
- ATP + D-Glutamate + UDP-N-acetylmuramoyl-L-alanine → ADP + H+ + Phosphate + UDP-N-acetylmuramoyl-L-alanyl-D-glutamate in the cytosol. UDP-N-acetylmuramoyl-L-alanyl-D-glutamate synthetase (EC 6.3.2.9), encoded by murD [WP_004902549_1].
- Meso-2,6-Diaminoheptanedioate + ATP + UDP-N-acetylmuramoyl-L-alanyl-D-glutamate → ADP + H+ + Phosphate + UDP-N-acetylmuramoyl-L-alanyl-D-gamma-glutamyl-meso-2,6-diaminopimelate in the cytosol. UDP-N-acetylmuramoyl-L-alanyl-D-glutamyl-meso-2,6-diaminopimelate synthetase (EC 6.3.2.13), encoded by P255_RS00715 [WP_004898992_1].
- D-Glucose 1-phosphate + H+ + UTP → Diphosphate + UDPglucose in the cytosol. UTP-glucose-1-phosphate uridylyltransferase (irreversible) (EC 2.7.7.9), encoded by galU [WP_004902858_1].
- H2O + 2 NAD+ + UDPglucose → 3 H+ + 2 NADH + UDP-D-glucuronate in the cytosol. UDPglucose 6-dehydrogenase (EC 1.1.1.22), encoded by P255_RS12800 [WP_004902856_1].
- D-Fructose 6-phosphate + L-Glutamine → D-Glucosamine 6-phosphate + L-Glutamate in the cytosol. Glutamine-fructose-6-phosphate transaminase (EC 2.6.1.16), encoded by glmS [WP_004902829_1].
- D-Glucosamine 1-phosphate ⇌ D-Glucosamine 6-phosphate in the cytosol. Phosphoglucosamine mutase (EC 5.4.2.10), encoded by glmM [WP_004902656_1].
- D-Glutamate ⇌ L-Glutamate in the cytosol. Glutamate racemase (EC 5.1.1.3), encoded by murI [WP_004902336_1].
- H2O + 1D-myo-Inositol 1-phosphate → Myo-Inositol + Phosphate in the cytosol. Myo-inositol 1-phosphatase (EC 3.1.3.25), encoded by P255_RS02000 [WP_004903109_1].
- DTDP-4-dehydro-6-deoxy-L-mannose + H+ + NADPH → DTDP-L-rhamnose + NADP+ in the cytosol. DTDP-4-dehydrorhamnose reductase (EC 1.1.1.133), encoded by rfbD [WP_004902146_1].
- H2O + Undecaprenyl diphosphate → H+ + Phosphate + Undecaprenyl phosphate in the cytosol. Undecaprenyl-diphosphatase, encoded by P255_RS10630 [WP_004902006_1] or WP_004902944.1.
- GDP-D-mannose + H2O → GMP + 2 H+ + D-Mannose 1-phosphate in the cytosol. GDP-mannose phyrophosphatase (EC 3.6.1.21), no gene assigned.
- GDP + H+ + D-Mannose 1-phosphate → GDP-D-mannose + Phosphate in the cytosol. Mannose-1-phosphate guanylyltransferase (GDP) (EC 2.7.7.22), encoded by murU [WP_004901256_1].